Organism: Armillaria gallica. Proteins placed by automatic annotation (unreviewed entries).

Sub-pathway: chorismate from D-erythrose 4-phosphate and phosphoenolpyruvate
Step 1 of 7: 3-deoxy-7-phosphoheptulonate synthase (EC 2.5.1.54). Genes: ARMGADRAFT_737699 (A0A2H3CK59), ARMGADRAFT_1048789 (A0A2H3D297), ARMGADRAFT_1079085 (A0A2H3E1G3)
  D-erythrose 4-phosphate + phosphoenolpyruvate + H2O = 7-phospho-2-dehydro-3-deoxy-D-arabino-heptonate + phosphate [RHEA:14717]
Step 5 of 7: shikimate kinase (EC 2.7.1.71). Genes: ARMGADRAFT_1019422 (A0A2H3D1B1)
  shikimate + ATP = 3-phosphoshikimate + ADP + H(+) [RHEA:13121]
Step 6 of 7: 3-phosphoshikimate 1-carboxyvinyltransferase (EC 2.5.1.19); 3-dehydroquinate synthase (EC 4.2.3.4); 3-dehydroquinate dehydratase (EC 4.2.1.10); shikimate dehydrogenase (NADP(+)) (EC 1.1.1.25); shikimate kinase (EC 2.7.1.71). Genes: ARMGADRAFT_996851 (A0A2H3D5F0)
  3-phosphoshikimate + phosphoenolpyruvate = 5-O-(1-carboxyvinyl)-3-phosphoshikimate + phosphate [RHEA:21256]
  7-phospho-2-dehydro-3-deoxy-D-arabino-heptonate = 3-dehydroquinate + phosphate [RHEA:21968]
  3-dehydroquinate = 3-dehydroshikimate + H2O [RHEA:21096]
  shikimate + NADP(+) = 3-dehydroshikimate + NADPH + H(+) [RHEA:17737]
  shikimate + ATP = 3-phosphoshikimate + ADP + H(+) [RHEA:13121]
Step 7 of 7: chorismate synthase (EC 4.2.3.5). Genes: ARMGADRAFT_1007346 (A0A2H3EKD3)
  5-O-(1-carboxyvinyl)-3-phosphoshikimate = chorismate + phosphate [RHEA:21020]

Not placed at a step:
Other members. Genes: ARMGADRAFT_1081976 (A0A2H3DSF1)

Pathway: chorismate biosynthesis (metabolic intermediate biosynthesis) in Armillaria gallica.
